Lipoic acid metabolism in Bowdeniella massiliensis
Subsystem of 2932264.3 (emmamglass/ProbioticsAndWomensHealth), a genome-scale metabolic model of Bowdeniella massiliensis. It holds 3 reactions and 2 genes.
The model file names no subsystems; reactions are grouped by the subsystem or pathway that their identifiers have in BiGG, VMH, KEGG or MetaCyc, so a group may be only a fragment of its pathway.
Gene identifiers with a prefix, such as rte:GSU10_08365, appear to be sequence matches in KEGG and can belong to other species.

- Apoprotein + Octanoyl-ACP <=> Protein N6-(octanoyl)lysine + H+ + ACP in the cytosol. octanoyl-[acp]:protein N6-octanoyltransferase (EC 2.3.1.181), encoded by rte:GSU10_08365.
- (R)-Lipoic acid + ATP => PPi + Lipoyl-AMP in the cytosol. ATP:lipoate adenylyltransferase (EC 2.7.7.63), encoded by gez:FE251_04470.
- Lipoyl-AMP + Apoprotein <=> Protein N6-(lipoyl)lysine + AMP + 2 H+ in the cytosol. rxn07585 (EC 2.7.7.63), encoded by gez:FE251_04470.